Propanoate metabolism - Streptomyces collinus
KEGG pathway sci00640
Organism: Streptomyces collinus (Prokaryotes > Bacteria > Actinomycetota > Streptomyces)
Genes are placed on KEGG's reference pathway by orthology. The organism may not use every step.
Only part of this genome's gene assignments is listed here.
Class: Metabolism > Carbohydrate metabolism

## Propanoyl-CoA metabolism, propanoyl-CoA => succinyl-CoA (module M00741, complete in this genome)
1. Propanoyl-CoA => (S)-Methylmalonyl-CoA. ATP + Propanoyl-CoA + HCO3- <=> ADP + Orthophosphate + (S)-Methylmalonyl-CoA (R01859, EC 6.4.1.3). Catalysed by acetyl-CoA/propionyl-CoA/long-chain acyl-CoA carboxylase, biotin carboxylase, biotin carboxyl carrier protein: B446_23085; propionyl-CoA/long-chain acyl-CoA carboxylase carboxyl transferase subunit: B446_23110; acyl-CoA carboxylase epsilon subunit: B446_23105.
2. (S)-Methylmalonyl-CoA <=> (R)-Methylmalonyl-CoA. (R)-Methylmalonyl-CoA <=> (S)-Methylmalonyl-CoA (R02765, EC 5.1.99.1). Catalysed by methylmalonyl-CoA/ethylmalonyl-CoA epimerase: B446_25305.
3. (R)-Methylmalonyl-CoA <=> Succinyl-CoA (R00833, EC 5.4.99.2). Catalysed by methylmalonyl-CoA mutase: B446_27670, B446_27675; methylmalonyl-CoA mutase, N-terminal domain: B446_22855.

## Further reactions
  Propanoyl-CoA <=> Propenoyl-CoA. Propanoyl-CoA + Oxygen <=> Propenoyl-CoA + Hydrogen peroxide (R12356, EC 1.3.3.6). Catalysed by acyl-CoA oxidase: B446_01125, B446_03465, B446_34170.
  Propenoyl-CoA <=> 3-Hydroxypropionyl-CoA. 3-Hydroxypropionyl-CoA <=> Propenoyl-CoA + H2O (R03045, EC 4.2.1.17). Catalysed by enoyl-CoA hydratase: B446_25590; 3-hydroxyacyl-CoA dehydrogenase / enoyl-CoA hydratase / 3-hydroxybutyryl-CoA epimerase: B446_30710.
  3-Oxopropanoate => Acetyl-CoA. 3-Oxopropanoate + CoA + NAD+ <=> Acetyl-CoA + CO2 + NADH + H+ (R00705, EC 1.2.1.18, 1.2.1.27). Catalysed by malonate-semialdehyde dehydrogenase (acetylating) / methylmalonate-semialdehyde dehydrogenase: B446_14435.
  3-Oxopropanoate => Acetyl-CoA. 3-Oxopropanoate + CoA + NADP+ <=> Acetyl-CoA + CO2 + NADPH + H+ (R00706, EC 1.2.1.18). Catalysed by malonate-semialdehyde dehydrogenase (acetylating) / methylmalonate-semialdehyde dehydrogenase: B446_14435.
  (Z)-But-2-ene-1,2,3-tricarboxylate <=> (2S,3R)-3-Hydroxybutane-1,2,3-tricarboxylate. (2S,3R)-3-Hydroxybutane-1,2,3-tricarboxylate <=> (Z)-But-2-ene-1,2,3-tricarboxylate + H2O (R04425, EC 4.2.1.99). Catalysed by aconitate hydratase A / 2-methylisocitrate dehydratase: B446_28170.
  Propanoyl-CoA <=> Propionyladenylate. Propionyladenylate + CoA <=> AMP + Propanoyl-CoA (R00926, EC 6.2.1.1). Catalysed by acetyl-CoA synthetase: B446_20425, B446_29110.
  Propionyladenylate <=> Propanoate. ATP + Propanoate <=> Diphosphate + Propionyladenylate (R01354, EC 6.2.1.1). Catalysed by acetyl-CoA synthetase: B446_20425, B446_29110.
  Propanoate <=> Propanoyl-CoA. ATP + Propanoate + CoA <=> ADP + Orthophosphate + Propanoyl-CoA (R00920, EC 6.2.1.13). Catalysed by acetate---CoA ligase (ADP-forming): B446_03170, B446_17010.
  Propanoyl phosphate <=> Propanoyl-CoA. Propanoyl-CoA + Orthophosphate <=> Propanoyl phosphate + CoA (R00921, EC 2.3.1.8). Catalysed by phosphate acetyltransferase: B446_25425.
  Thiamin diphosphate + 2-Oxobutanoate => 2-(alpha-Hydroxypropyl)thiamine diphosphate. 2-Oxobutanoate + Thiamin diphosphate <=> 2-(alpha-Hydroxypropyl)thiamine diphosphate + CO2 (R10996, EC 1.2.4.4). Catalysed by 2-oxoisovalerate dehydrogenase E1 component subunit alpha: B446_19405, B446_19465; 2-oxoisovalerate dehydrogenase E1 component subunit beta: B446_19410, B446_19470.
  2-(alpha-Hydroxypropyl)thiamine diphosphate + Enzyme N6-(lipoyl)lysine <=> Enzyme N6-(S-propyldihydrolipoyl)lysine + Thiamin diphosphate (R10997, EC 1.2.4.4). Catalysed by 2-oxoisovalerate dehydrogenase E1 component subunit alpha: B446_19405, B446_19465; 2-oxoisovalerate dehydrogenase E1 component subunit beta: B446_19410, B446_19470.
  Enzyme N6-(S-propyldihydrolipoyl)lysine => Enzyme N6-(dihydrolipoyl)lysine + Propanoyl-CoA. Propanoyl-CoA + Enzyme N6-(dihydrolipoyl)lysine <=> CoA + Enzyme N6-(S-propyldihydrolipoyl)lysine (R10998, EC 2.3.1.168). Catalysed by 2-oxoisovalerate dehydrogenase E2 component (dihydrolipoyl transacylase): B446_19415, B446_19475.
  Enzyme N6-(dihydrolipoyl)lysine => Enzyme N6-(lipoyl)lysine. Enzyme N6-(dihydrolipoyl)lysine + NAD+ <=> Enzyme N6-(lipoyl)lysine + NADH + H+ (R07618, EC 1.8.1.4). Catalysed by dihydrolipoyl dehydrogenase: B446_11425.
  Propanoate <=> Propanoyl phosphate. ATP + Propanoate <=> ADP + Propanoyl phosphate (R01353, EC 2.7.2.1). Catalysed by acetate kinase: B446_25420.
  beta-Alanine <=> 3-Oxopropanoate. beta-Alanine + 2-Oxoglutarate <=> 3-Oxopropanoate + L-Glutamate (R00908, EC 2.6.1.19). Catalysed by 4-aminobutyrate aminotransferase: B446_29465; 4-aminobutyrate aminotransferase / (S)-3-amino-2-methylpropionate transaminase / 5-aminovalerate transaminase: B446_26610.
  Acetyl-CoA => Malonyl-CoA. ATP + Acetyl-CoA + HCO3- <=> ADP + Orthophosphate + Malonyl-CoA (R00742, EC 6.4.1.2). Catalysed by acetyl-CoA/propionyl-CoA/long-chain acyl-CoA carboxylase, biotin carboxylase, biotin carboxyl carrier protein: B446_23085.
  (S)-Methylmalonate semialdehyde => Propanoyl-CoA. (S)-Methylmalonate semialdehyde + CoA + NAD+ <=> Propanoyl-CoA + CO2 + NADH + H+ (R00935, EC 1.2.1.27). Catalysed by malonate-semialdehyde dehydrogenase (acetylating) / methylmalonate-semialdehyde dehydrogenase: B446_14435.
  Succinate <=> Succinyl-CoA. ATP + Succinate + CoA <=> ADP + Orthophosphate + Succinyl-CoA (R00405, EC 6.2.1.5). Catalysed by succinyl-CoA synthetase alpha subunit: B446_22580; succinyl-CoA synthetase beta subunit: sucC (B446_22575).

## Modules complete in this genome
  Propanoyl-CoA metabolism, propanoyl-CoA => succinyl-CoA (M00741)
